Trehalose biosynthesis in Aquimarina brevivitae

Class: Glycan biosynthesis. Proteins placed by automatic annotation (unreviewed entries).

Member: alpha,alpha-trehalose-phosphate synthase (UDP-forming) (EC 2.4.1.15). Genes: EV197_2026 (A0A4Q7P1K2)
  D-glucose 6-phosphate + UDP-alpha-D-glucose = alpha,alpha-trehalose 6-phosphate + UDP + H(+) [RHEA:18889]
